Valine degradation

Organism: Brassica napus
Source: Plant Reactome R-BNA-1119479; GO: L-valine catabolic process (GO:0006574)

Inferred computationally, by protein orthology, from the curated rice pathway; names of forms and residue numbers follow that pathway's proteins.

Parent pathway: Amino acid catabolism

Steps in order:

Step 1. Conversion of L-Val to KIV
Equation: 2OG + L-Val -> KIV + L-Glu
Takes place in: mitochondrial matrix
Catalysed by: Homologues of Branched-chain amino acid aminotransferase, branched-chain-amino-acid:2-oxoglutarate transaminase activity (EC 2.6.1.42)
Where:
  2OG = 2-oxoglutarate(2-)
  L-Val = L-valine zwitterion
  KIV = 3-methyl-2-oxobutanoate
  L-Glu = L-glutamate(1-)
  Homologues of Branched-chain amino acid aminotransferase = any of GSBRNA2T00116328001, GSBRNA2T00054641001, LOC106424421, GSBRNA2T00081301001, GSBRNA2T00021360001, GSBRNA2T00090980001, GSBRNA2T00039593001, GSBRNA2T00061674001, GSBRNA2T00047122001, LOC125599356, GSBRNA2T00022859001, GSBRNA2T00022858001, GSBRNA2T00116327001, LOC106439120, GSBRNA2T00039592001, GSBRNA2T00012846001, LOC106425083, GSBRNA2T00116330001, GSBRNA2T00047123001, GSBRNA2T00083037001, GSBRNA2T00012847001
Next: step 2

Step 2. Conversion of KIV to ISB-CoA
Equation: CoA-SH + KIV + NAD+ -> CO2 + ISB-CoA + NADH
Takes place in: mitochondrial matrix
Catalysed by: 2-oxoisovalerate dehydrogenase, obsolete branched-chain alpha-keto acid dehydrogenase activity (EC 1.2.1.25)
Where:
  CoA-SH = coenzyme A(4-)
  ISB-CoA = isobutyryl-CoA(4-)
  2-oxoisovalerate dehydrogenase = complex of Homologues of 2-oxoisovalerate dehydrogenase alpha subunit, Homologues of Branched-chain alpha-keto acid decarboxylase E1 beta subunit
  Homologues of 2-oxoisovalerate dehydrogenase alpha subunit = any of GSBRNA2T00102791001, LOC106347356, GSBRNA2T00044181001, LOC106376446, LOC106384942, GSBRNA2T00129719001
  Homologues of Branched-chain alpha-keto acid decarboxylase E1 beta subunit = any of GSBRNA2T00032516001, GSBRNA2T00114054001
Next: step 3

Step 3. Conversion of ISB-CoA to MACR-CoA
Equation: FAD + ISB-CoA -> FADH2 + MACR-CoA
Takes place in: mitochondrial matrix
Catalysed by: Homologues of Isovaleryl-CoA dehydrogenase, 3-methylbutanoyl-CoA dehydrogenase activity (EC 1.3.8.4)
Where:
  MACR-CoA = methacrylyl-CoA(4-)
  Homologues of Isovaleryl-CoA dehydrogenase = any of GSBRNA2T00143938001, LOC106347503
Next: step 4

Step 4. Conversion of MACR-CoA to 3-hydroxy-isobutyryl-CoA
Equation: H2O + MACR-CoA -> 3-hydroxy-isobutyryl-CoA
Takes place in: mitochondrial matrix
Catalysed by: LOC125575133, enoyl-CoA hydratase activity (EC 4.2.1.17)
Where:
  3-hydroxy-isobutyryl-CoA = 3-hydroxy-2-methylpropanoyl-CoA
Next: step 5

Step 5. Conversion of 3-hydroxy-isobutyryl-CoA to 3-hydroxy-isobutyrate
Equation: H2O + 3-hydroxy-isobutyryl-CoA -> 3-hydroxy-isobutyrate + CoA-SH
Takes place in: mitochondrial matrix
Catalysed by: Homologues of Hydroxyisobutyryl-CoA hydrolase, 3-hydroxyisobutyryl-CoA hydrolase activity (EC 3.1.2.4)
Where:
  3-hydroxy-isobutyrate = 3-hydroxyisobutyric acid
  Homologues of Hydroxyisobutyryl-CoA hydrolase = any of LOC106390014, GSBRNA2T00021891001
Next: step 6

Step 6. Conversion of 3-hydroxy-isobutyrate to methylmalonate-semialdehyde
Equation: 3-hydroxy-isobutyrate + NAD+ -> NADH + methylmalonate-semialdehyde
Takes place in: mitochondrial matrix
Catalysed by: Homologues of 3-hydroxyisobutyrate dehydrogenase [mitochondrial inner membrane], 3-hydroxyisobutyrate dehydrogenase activity (EC 1.1.1.31)
Where:
  methylmalonate-semialdehyde = (S)-methylmalonate semialdehyde
  Homologues of 3-hydroxyisobutyrate dehydrogenase = any of LOC106360992, GSBRNA2T00037375001
Next: step 7

Step 7. Conversion of methylmalonate-semialdehyde to Propionyl-CoA
Equation: methylmalonate-semialdehyde + CoA-SH + NAD+ -> PROP-CoA + CO2 + NADH
Takes place in: mitochondrial matrix
Catalysed by: Homologues of Methylmalonate-semialdehyde dehydrogenase, methylmalonate-semialdehyde dehydrogenase (acylating, NAD+) activity (EC 1.2.1.27)
Where:
  PROP-CoA = propionyl-CoA(4-)
  Homologues of Methylmalonate-semialdehyde dehydrogenase = any of LOC106410724, LOC106366366

Participating genes (38): GSBRNA2T00012846001, GSBRNA2T00012847001, GSBRNA2T00021360001, GSBRNA2T00021891001, GSBRNA2T00022858001, GSBRNA2T00022859001, GSBRNA2T00032516001, GSBRNA2T00037375001, GSBRNA2T00039592001, GSBRNA2T00039593001, GSBRNA2T00044181001, GSBRNA2T00047122001, GSBRNA2T00047123001, GSBRNA2T00054641001, GSBRNA2T00061674001, GSBRNA2T00081301001, GSBRNA2T00083037001, GSBRNA2T00090980001, GSBRNA2T00102791001, GSBRNA2T00114054001, GSBRNA2T00116327001, GSBRNA2T00116328001, GSBRNA2T00116330001, GSBRNA2T00129719001, GSBRNA2T00143938001, LOC106347356, LOC106347503, LOC106360992, LOC106366366, LOC106376446, LOC106384942, LOC106390014, LOC106410724, LOC106424421, LOC106425083, LOC106439120, LOC125575133, LOC125599356